Organism: Nostoc edaphicum CCNP1411. Proteins placed by automatic annotation (unreviewed entries).

Member: magnesium chelatase (EC 6.6.1.1). Genes: bchD (HUN01_15675, A0A7D7LD99), bchI (HUN01_06775, A0A7D7QKT6)
  protoporphyrin IX + Mg(2+) + ATP + H2O = Mg-protoporphyrin IX + ADP + phosphate + 3 H(+) [RHEA:13961]
Other members. Genes: HUN01_20525 (A0A7D7LG38)

Pathway: chlorophyll biosynthesis (porphyrin-containing compound metabolism) in Nostoc edaphicum CCNP1411.
